Organism: Thiohalocapsa marina. Proteins placed by automatic annotation (unreviewed entries).

Sub-pathway: (R,R)-butane-2,3-diol from pyruvate
Step 2 of 3: acetolactate decarboxylase (EC 4.1.1.5). Genes: budA (F2Q65_10005, A0A5M8FJM4), budA (F2Q65_07225, A0A5M8FRU7)
  (2S)-2-acetolactate + H(+) = (R)-acetoin + CO2 [RHEA:21580]

Pathway: (R,R)-butane-2,3-diol biosynthesis (polyol metabolism) in Thiohalocapsa marina.
